MapMan bin: Cellular respiration > glycolysis > cytosolic glycolysis > phosphoglycerate mutase
Species: Erigeron canadensis
Database: MapMan bin assignment (PLAZA 5.0)
Identifier: 2.1.1.6
Parent bin: Cellular respiration > glycolysis > cytosolic glycolysis

Genes assigned to this bin (3):
- ECA233G1556
- ECA238G1201
- ECA246G3076
